Organism: Sorghum bicolor
Source: MapMan bin assignment (PLAZA 5.0)

Genes assigned to this bin (1):
- LOC8067120 (DNA ligase 1)

MapMan bin: Cell cycle organisation > DNA replication > maturation > DNA ligase (LIG1)
Identifier: 13.2.4.3
Parent bin: Cell cycle organisation > DNA replication > maturation
